KDO(2)-lipid A biosynthesis in Novosphingobium kunmingense

Class: Glycolipid biosynthesis. Proteins placed by automatic annotation (unreviewed entries).

Other members. Genes: acpP (B0I00_0817, A0A2N0I344)
